A KEGG organism pathway
Organism: Chromohalobacter canadensis (Prokaryotes > Bacteria > other Gammaproteobacteria > Chromohalobacter)
The steps and any description are KEGG's general ones. This genome's genes are matched to them by orthology.
Only part of this genome's gene assignments is listed here.

[Reaction sequence 1 (genes listed for only part of it)]
1) D-Mannose => D-Mannose 6-phosphate. Reaction R01326.
2) D-Mannose 6-phosphate <=> D-Mannose 1-phosphate (R01818, EC 5.4.2.8). Catalysed by phosphomannomutase / phosphoglucomutase: SR908_05880.
3) D-Mannose 1-phosphate => GDP-mannose. GTP + D-Mannose 1-phosphate <=> Diphosphate + GDP-mannose (R00885, EC 2.7.7.13). Catalysed by mannose-1-phosphate guanylyltransferase: SR908_16430.

[Further reactions]
* D-Fructose => D-Fructose 6-phosphate. ATP + D-Fructose <=> ADP + D-Fructose 6-phosphate (R00760, EC 2.7.1.4). Catalysed by fructokinase: SR908_12150.
* D-Fructose 6-phosphate => D-Fructose 1,6-bisphosphate. ATP + D-Fructose 6-phosphate <=> ADP + D-Fructose 1,6-bisphosphate (R00756, EC 2.7.1.11). Catalysed by ATP-dependent phosphofructokinase / diphosphate-dependent phosphofructokinase: SR908_15045.
* D-Fructose 6-phosphate <=> D-Fructose 1,6-bisphosphate. Diphosphate + D-Fructose 6-phosphate <=> Orthophosphate + D-Fructose 1,6-bisphosphate (R00764, EC 2.7.1.90). Catalysed by ATP-dependent phosphofructokinase / diphosphate-dependent phosphofructokinase: SR908_15045.
* D-Fructose 1,6-bisphosphate <=> D-Glyceraldehyde 3-phosphate. D-Fructose 1,6-bisphosphate <=> Glycerone phosphate + D-Glyceraldehyde 3-phosphate (R01068, EC 4.1.2.13). Catalysed by fructose-bisphosphate aldolase, class II: fba (SR908_06470); fructose-bisphosphate aldolase, class I: SR908_06335, SR908_06445.
* D-Glyceraldehyde 3-phosphate <=> Glycerone phosphate (R01015, EC 5.3.1.1). Catalysed by triosephosphate isomerase (TIM): SR908_06400, tpiA (SR908_09045).
* D-Fructose 1-phosphate <=> Glycerone phosphate + D-Glyceraldehyde (R02568, EC 4.1.2.13). Catalysed by fructose-bisphosphate aldolase, class II: fba; fructose-bisphosphate aldolase, class I: SR908_06335, SR908_06445.
* D-Fructose 1-phosphate => D-Fructose 1,6-bisphosphate. ATP + D-Fructose 1-phosphate <=> ADP + D-Fructose 1,6-bisphosphate (R13203, EC 2.7.1.56). Catalysed by 1-phosphofructokinase: pfkB (SR908_03870).
* D-Fructose => D-Fructose 1-phosphate. Protein N(pi)-phospho-L-histidine + D-Fructose <=> Protein histidine + D-Fructose 1-phosphate (R03232, EC 2.7.1.202). Catalysed by fructose PTS system EIIBC or EIIC component: fruA (SR908_03865).
* GDP-D-mannuronate => (beta-D-Mannuronate)n. GDP-D-mannuronate + (beta-D-Mannuronate)n <=> (beta-D-Mannuronate)n + GDP (R08692, EC 2.4.1.33). Catalysed by mannuronan synthase: SR908_13195; mannuronan synthase: SR908_13190.
* 2-(alpha-D-Mannosyl)-3-phosphoglycerate => 2-O-(alpha-D-Mannosyl)-D-glycerate. 2-(alpha-D-Mannosyl)-3-phosphoglycerate + H2O <=> 2-O-(alpha-D-Mannosyl)-D-glycerate + Orthophosphate (R05790, EC 3.1.3.70). Catalysed by mannosyl-3-phosphoglycerate phosphatase: SR908_03685.
* L-Sorbose => D-Sorbitol. D-Sorbitol + FAD <=> FADH2 + L-Sorbose (R02925, EC 1.1.99.21). Catalysed by D-sorbitol/glycerol dehydrogenase (acceptor) large subunit: SR908_10730.
* D-Allose 6-phosphate <=> D-Allulose 6-phosphate (R09030, EC 5.3.1.6). Catalysed by ribose 5-phosphate isomerase B: rpiB (SR908_06390), SR908_06505.
* L-Fuconate => 2-Dehydro-3-deoxy-L-fuconate. L-Fuconate <=> 2-Dehydro-3-deoxy-L-fuconate + H2O (R03688, EC 4.2.1.68). Catalysed by L-fuconate dehydratase: SR908_16265.
* 2-Dehydro-3-deoxy-L-fuconate => 2,4-Diketo-3-deoxy-L-fuconate. 2-Dehydro-3-deoxy-L-fuconate + NAD+ <=> 2,4-Diketo-3-deoxy-L-fuconate + NADH + H+ (R10690, EC 1.1.1.434). Catalysed by 2-dehydro-3-deoxy-L-fuconate 4-dehydrogenase: SR908_16235.
* Mannitol <=> D-Fructose. Mannitol + NAD+ <=> D-Fructose + NADH + H+ (R00868, EC 1.1.1.67). Catalysed by mannitol 2-dehydrogenase: SR908_10735.

Name of this pathway: Fructose and mannose metabolism - Chromohalobacter canadensis
KEGG pathway ccag00051
Class: Metabolism > Carbohydrate metabolism
